Tetrahydrofolate biosynthesis in Micrococcus luteus NCTC 2665

Class: Cofactor biosynthesis. Proteins placed by automatic annotation (unreviewed entries).

Sub-pathway: 2-amino-4-hydroxy-6-hydroxymethyl-7,8-dihydropteridine diphosphate from 7,8-dihydroneopterin triphosphate
Step 3 of 4: dihydroneopterin aldolase (EC 4.1.2.25). Genes: Mlut_01270 (C5C890)
  7,8-dihydroneopterin = 6-hydroxymethyl-7,8-dihydropterin + glycolaldehyde [RHEA:10540]
Step 4 of 4: 2-amino-4-hydroxy-6-hydroxymethyldihydropteridine diphosphokinase (EC 2.7.6.3). Genes: Mlut_01280 (C5C891)
  6-hydroxymethyl-7,8-dihydropterin + ATP = (7,8-dihydropterin-6-yl)methyl diphosphate + AMP + H(+) [RHEA:11412]

Sub-pathway: 7,8-dihydrofolate from 2-amino-4-hydroxy-6-hydroxymethyl-7,8-dihydropteridine diphosphate and 4-aminobenzoate
Step 1 of 2: dihydropteroate synthase (EC 2.5.1.15). Genes: Mlut_01260 (C5C889)
  (7,8-dihydropterin-6-yl)methyl diphosphate + 4-aminobenzoate = 7,8-dihydropteroate + diphosphate [RHEA:19949]

Sub-pathway: 5,6,7,8-tetrahydrofolate from 7,8-dihydrofolate
Step 1 of 1: dihydrofolate reductase (EC 1.5.1.3). Genes: Mlut_17470 (C5CC92)
  (6S)-5,6,7,8-tetrahydrofolate + NADP(+) = 7,8-dihydrofolate + NADPH + H(+) [RHEA:15009]
